L-histidine biosynthesis in Acinetobacter pseudolwoffii

Class: Amino-acid biosynthesis. Proteins placed by automatic annotation (unreviewed entries).

Sub-pathway: L-histidine from 5-phospho-alpha-D-ribose 1-diphosphate
Step 1 of 9: ATP phosphoribosyltransferase (EC 2.4.2.17). Genes: hisG (F906_02127, N9M9T0)
  1-(5-phospho-beta-D-ribosyl)-ATP + diphosphate = 5-phospho-alpha-D-ribose 1-diphosphate + ATP [RHEA:18473]
Step 3 of 9: phosphoribosyl-AMP cyclohydrolase (EC 3.5.4.19); phosphoribosyl-ATP diphosphatase (EC 3.6.1.31). Genes: hisI (F906_00310, N9MDJ6)
  1-(5-phospho-beta-D-ribosyl)-5'-AMP + H2O = 1-(5-phospho-beta-D-ribosyl)-5-[(5-phospho-beta-D-ribosylamino)methylideneamino]imidazole-4-carboxamide [RHEA:20049]
  1-(5-phospho-beta-D-ribosyl)-ATP + H2O = 1-(5-phospho-beta-D-ribosyl)-5'-AMP + diphosphate + H(+) [RHEA:22828]
Step 4 of 9: 1-(5-phosphoribosyl)-5-[(5-phosphoribosylamino)methylideneamino]imidazole-4-carboxamide isomerase (EC 5.3.1.16). Genes: hisA (F906_02476, N9M4P6)
  1-(5-phospho-beta-D-ribosyl)-5-[(5-phospho-beta-D-ribosylamino)methylideneamino]imidazole-4-carboxamide = 5-[(5-phospho-1-deoxy-D-ribulos-1-ylimino)methylamino]-1-(5-phospho-beta-D-ribosyl)imidazole-4-carboxamide [RHEA:15469]
Step 5 of 9: imidazole glycerol-phosphate synthase (EC 4.3.2.10). Genes: hisF (F906_02481, N9M4P9)
  5-[(5-phospho-1-deoxy-D-ribulos-1-ylimino)methylamino]-1-(5-phospho-beta-D-ribosyl)imidazole-4-carboxamide + L-glutamine = D-erythro-1-(imidazol-4-yl)glycerol 3-phosphate + 5-amino-1-(5-phospho-beta-D-ribosyl)imidazole-4-carboxamide + L-glutamate + H(+) [RHEA:24793]
Step 5 of 9: imidazole glycerol-phosphate synthase (EC 4.3.2.10); glutaminase (EC 3.5.1.2). Genes: hisH (F906_02473, N9KNZ0)
  5-[(5-phospho-1-deoxy-D-ribulos-1-ylimino)methylamino]-1-(5-phospho-beta-D-ribosyl)imidazole-4-carboxamide + L-glutamine = D-erythro-1-(imidazol-4-yl)glycerol 3-phosphate + 5-amino-1-(5-phospho-beta-D-ribosyl)imidazole-4-carboxamide + L-glutamate + H(+) [RHEA:24793]
  L-glutamine + H2O = L-glutamate + NH4(+) [RHEA:15889]
Step 6 of 9: imidazoleglycerol-phosphate dehydratase (EC 4.2.1.19). Genes: hisB (F906_02472, N9KNK9)
  D-erythro-1-(imidazol-4-yl)glycerol 3-phosphate = 3-(imidazol-4-yl)-2-oxopropyl phosphate + H2O [RHEA:11040]
Step 7 of 9: histidinol-phosphate transaminase (EC 2.6.1.9). Genes: hisC (F906_02125, N9KSQ6), hisC (F906_00852, N9M3G8)
  L-histidinol phosphate + 2-oxoglutarate = 3-(imidazol-4-yl)-2-oxopropyl phosphate + L-glutamate [RHEA:23744]
Step 9 of 9: histidinol dehydrogenase (EC 1.1.1.23). Genes: hisD (F906_02126, N9KSU6)
  L-histidinol + 2 NAD(+) + H2O = L-histidine + 2 NADH + 3 H(+) [RHEA:20641]

Not placed at a step:
Other members. Genes: hisZ (F906_00873, N9MAE9)
